# Glyoxylate and dicarboxylate metabolism - Herbinix luporum
KEGG pathway hsd00630
Organism: Herbinix luporum (Prokaryotes > Bacteria > Clostridia > Herbinix)
The steps and any description are KEGG's general ones. This genome's genes are matched to them by orthology.
Class: Metabolism > Carbohydrate metabolism

Reactions:
  2-Phosphoglycolate => Glycolate. 2-Phosphoglycolate + H2O <=> Glycolate + Orthophosphate (R01334, EC 3.1.3.18). Catalysed by phosphoglycolate phosphatase: SD1D_0703, SD1D_0936, SD1D_2352.
  Glycine => L-Serine. 5,10-Methylenetetrahydrofolate + Glycine + H2O <=> Tetrahydrofolate + L-Serine (R00945, EC 2.1.2.1). Catalysed by glycine hydroxymethyltransferase: glyA (SD1D_0588).
  Glycine => Ammonia. Glycine + Tetrahydrofolate + NAD+ <=> 5,10-Methylenetetrahydrofolate + Ammonia + CO2 + NADH + H+ (R01221, EC 1.4.1.27). Catalysed by glycine cleavage system P protein (glycine dehydrogenase) subunit 1: gcvPA (SD1D_1814); glycine cleavage system P protein (glycine dehydrogenase) subunit 2: gcvPB (SD1D_1813); dihydrolipoyl dehydrogenase: SD1D_1811; glycine cleavage system T protein (aminomethyltransferase): gcvT (SD1D_1816); glycine cleavage system H protein: SD1D_1815.
  Acetyl-CoA + Oxaloacetate <=> Citrate. Citrate + CoA <=> Acetyl-CoA + H2O + Oxaloacetate (R00351, EC 2.3.3.5). Catalysed by 2-methylcitrate synthase: SD1D_1656.
  Citrate <=> cis-Aconitate. Citrate <=> cis-Aconitate + H2O (R01325, EC 4.2.1.3). Catalysed by aconitate hydratase A / 2-methylisocitrate dehydratase: acnA (SD1D_0826).
  cis-Aconitate <=> Isocitrate. Isocitrate <=> cis-Aconitate + H2O (R01900, EC 4.2.1.3). Catalysed by aconitate hydratase A / 2-methylisocitrate dehydratase: acnA.
  L-Glutamate => L-Glutamine. ATP + L-Glutamate + Ammonia <=> ADP + Orthophosphate + L-Glutamine (R00253, EC 6.3.1.2). Catalysed by glutamine synthetase: glnA3 (SD1D_1854).
  D-Glycerate => 2-Phospho-D-glycerate. D-Glycerate + ATP <=> 2-Phospho-D-glycerate + ADP (R08572, EC 2.7.1.165). Catalysed by glycerate 2-kinase: SD1D_2289.
  4-Hydroxy-2-oxoglutarate <=> Pyruvate + Glyoxylate (R00470, EC 4.1.3.42). Catalysed by 2-dehydro-3-deoxyphosphogluconate aldolase / (4S)-4-hydroxy-2-oxoglutarate aldolase: SD1D_0108.
  N-Formylderivatives => Formate. L-Formylkynurenine + H2O <=> Formate + L-Kynurenine (R01959, EC 3.5.1.9). Catalysed by arylformamidase: SD1D_0997.

Modules complete in this genome:
  Glycine cleavage system (M00621)
